Organism: Micromonospora costi. Proteins placed by automatic annotation (unreviewed entries).

Other members. Genes: D7193_04115 (A0A3B0ABU7)

Pathway: acetoin degradation (ketone degradation) in Micromonospora costi.
